Polyketide sugar unit biosynthesis - Rhodococcus pseudokoreensis
KEGG pathway rpsk00523
Organism: Rhodococcus pseudokoreensis (Prokaryotes > Bacteria > Actinomycetota > Rhodococcus)
Genes are placed on KEGG's reference pathway by orthology. The organism may not use every step.
Class: Metabolism > Metabolism of terpenoids and polyketides

dTDP-L-Rha biosynthesis, Glc-1P => dTDP-L-Rha (module M00793, complete in this genome):
1. D-Glucose 1-phosphate => dTDP-glucose. dTTP + D-Glucose 1-phosphate <=> Diphosphate + dTDP-glucose (R02328, EC 2.7.7.24). Catalysed by glucose-1-phosphate thymidylyltransferase: rfbA (JWS13_22575).
2. dTDP-glucose => dTDP-4-oxo-6-deoxy-D-glucose. dTDP-glucose <=> dTDP-4-oxo-6-deoxy-D-glucose + H2O (R06513, EC 4.2.1.46). Catalysed by dTDP-glucose 4,6-dehydratase: rfbB (JWS13_22570).
3. dTDP-4-oxo-6-deoxy-D-glucose <=> dTDP-4-dehydro-beta-L-rhamnose (R06514, EC 5.1.3.13). Catalysed by dTDP-4-dehydrorhamnose 3,5-epimerase: JWS13_22580.
4. dTDP-4-dehydro-beta-L-rhamnose => dTDP-L-rhamnose. dTDP-L-rhamnose + NADP+ <=> dTDP-4-dehydro-beta-L-rhamnose + NADPH + H+ (R02777, EC 1.1.1.133). Catalysed by dTDP-4-dehydrorhamnose reductase: rfbD (JWS13_09620).

Further reactions:
* dTDP-6-deoxy-beta-L-talose <=> dTDP-L-rhamnose (R10279, EC 5.1.3.25). Catalysed by dTDP-L-rhamnose 4-epimerase: JWS13_21810.

Modules complete in this genome:
* dTDP-L-Rha biosynthesis, Glc-1P => dTDP-L-Rha (M00793)
